A KEGG organism pathway
Organism: Flavobacterium soyae (Prokaryotes > Bacteria > Bacteroidota > Flavobacterium)
Derived from the reference map by orthology, which does not show that the pathway is active here.
Only part of this genome's gene assignments is listed here.

Reaction sequence 1 (genes listed for only part of it):
1) D-Fructose 6-phosphate <=> D-Mannose 6-phosphate. Reaction R00772.
2) D-Mannose 6-phosphate <=> D-Mannose 1-phosphate (R01818, EC 5.4.2.8). Catalysed by phosphomannomutase: glmM (AABD74_19155).
3) D-Mannose 1-phosphate <=> GDP-mannose. GTP + D-Mannose 1-phosphate <=> Diphosphate + GDP-mannose (R00885, EC 2.7.7.13). Catalysed by mannose-1-phosphate guanylyltransferase: AABD74_01785, AABD74_19775.

Reaction sequence 2 (genes listed for only part of it):
1) D-Fructose 6-phosphate => D-Glucosamine 6-phosphate. L-Glutamine + D-Fructose 6-phosphate <=> L-Glutamate + D-Glucosamine 6-phosphate (R00768, EC 2.6.1.16). Catalysed by glutamine---fructose-6-phosphate transaminase (isomerizing): glmS (AABD74_03965).
2) D-Glucosamine 6-phosphate <=> alpha-D-Glucosamine 1-phosphate. Reaction R02060.
3) alpha-D-Glucosamine 1-phosphate => N-Acetyl-alpha-D-glucosamine 1-phosphate. Reaction R05332.
4) N-Acetyl-alpha-D-glucosamine 1-phosphate => UDP-N-acetyl-alpha-D-glucosamine. Reaction R00416.
5) UDP-N-acetyl-alpha-D-glucosamine => UDP-N-acetyl-3-(1-carboxyvinyl)-D-glucosamine. Phosphoenolpyruvate + UDP-N-acetyl-alpha-D-glucosamine <=> UDP-N-acetyl-3-(1-carboxyvinyl)-D-glucosamine + Orthophosphate (R00660, EC 2.5.1.7). Catalysed by UDP-N-acetylglucosamine 1-carboxyvinyltransferase: murA (AABD74_00725).
6) UDP-N-acetyl-3-(1-carboxyvinyl)-D-glucosamine => UDP-N-acetylmuramate. UDP-N-acetylmuramate + NAD+ <=> UDP-N-acetyl-3-(1-carboxyvinyl)-D-glucosamine + NADH + H+ (R03191, EC 1.3.1.98). Catalysed by UDP-N-acetylmuramate dehydrogenase: murB (AABD74_01160). Alternatively: UDP-N-acetylmuramate + NADP+ <=> UDP-N-acetyl-3-(1-carboxyvinyl)-D-glucosamine + NADPH + H+ (R03192, EC 1.3.1.98). Catalysed by UDP-N-acetylmuramate dehydrogenase: murB.

Further reactions:
* alpha-D-Galactose => alpha-D-Galactose 1-phosphate. ATP + alpha-D-Galactose <=> ADP + alpha-D-Galactose 1-phosphate (R01092, EC 2.7.1.6). Catalysed by galactokinase: galK (AABD74_05440).
* UDP-glucose <=> UDP-alpha-D-galactose (R00291, EC 5.1.3.2). Catalysed by UDP-glucose 4-epimerase: galE (AABD74_08470).
* UDP-N-acetyl-alpha-D-glucosamine <=> UDP-N-acetyl-D-mannosamine (R00420, EC 5.1.3.14). Catalysed by UDP-N-acetylglucosamine 2-epimerase (non-hydrolysing): wecB (AABD74_01720).
* Chitin => N-Acetyl-D-glucosamine. Chitin + H2O <=> N-Acetyl-D-glucosamine + Chitin (R01206, EC 3.2.1.14). Catalysed by chitinase: AABD74_20660.
* Chitin => Chitobiose. Chitin + H2O <=> Chitobiose + Chitin (R02334, EC 3.2.1.14). Catalysed by chitinase: AABD74_20660.
* N-Acetylmuramic acid 6-phosphate <=> N-Acetyl-D-glucosamine 6-phosphate. (R)-Lactate + N-Acetyl-D-glucosamine 6-phosphate <=> N-Acetylmuramic acid 6-phosphate + H2O (R08555, EC 4.2.1.126). Catalysed by N-acetylmuramic acid 6-phosphate etherase: murQ (AABD74_12650).
* alpha-D-Glucose 6-phosphate <=> beta-D-Fructose 6-phosphate (R02740, EC 5.3.1.9). Catalysed by glucose-6-phosphate isomerase: pgi (AABD74_03580).
* alpha-D-Glucose 6-phosphate <=> D-Fructose 6-phosphate (R13199, EC 5.3.1.9). Catalysed by glucose-6-phosphate isomerase: pgi.
* D-Glucose 1-phosphate <=> ADP-glucose. ATP + D-Glucose 1-phosphate <=> Diphosphate + ADP-glucose (R00948, EC 2.7.7.27). Catalysed by glucose-1-phosphate adenylyltransferase: AABD74_16870.
* Arabinan => L-Arabinose. Arabinan + H2O <=> Arabinan + L-Arabinose (R01762, EC 3.2.1.55). Catalysed by alpha-L-arabinofuranosidase: AABD74_18935.

The pathway described above: Amino sugar and nucleotide sugar metabolism - Flavobacterium soyae
KEGG pathway fsf00520
Class: Metabolism > Glycan biosynthesis and metabolism

Modules complete in this genome:
* UDP-Gal biosynthesis, Gal => UDP-Gal (M00554)
* GDP-Man biosynthesis, Fru-6P => GDP-Man (M01000)
